Organism: Grimontia marina. Proteins placed by automatic annotation (unreviewed entries).

Member: enoyl-CoA hydratase (EC 4.2.1.17); 3-hydroxyacyl-CoA dehydrogenase (EC 1.1.1.35); 3-hydroxybutyryl-CoA epimerase (EC 5.1.2.3); Delta(3)-Delta(2)-enoyl-CoA isomerase (EC 5.3.3.8). Genes: fadB (GMA8713_04808, A0A128FJ08)
  a (3S)-3-hydroxyacyl-CoA = a (2E)-enoyl-CoA + H2O [RHEA:16105]
  a (3S)-3-hydroxyacyl-CoA + NAD(+) = a 3-oxoacyl-CoA + NADH + H(+) [RHEA:22432]
  a 4-saturated-(3S)-3-hydroxyacyl-CoA = a (3E)-enoyl-CoA + H2O [RHEA:20724]
  (3S)-3-hydroxybutanoyl-CoA = (3R)-3-hydroxybutanoyl-CoA [RHEA:21760]
  a (3E)-enoyl-CoA = a 4-saturated (2E)-enoyl-CoA [RHEA:45228]
  a (3Z)-enoyl-CoA = a 4-saturated (2E)-enoyl-CoA [RHEA:45900]
Member: long-chain-acyl-CoA dehydrogenase (EC 1.3.8.8); medium-chain acyl-CoA dehydrogenase (EC 1.3.8.7). Genes: fadE_1 (GMA8713_01174, A0A128EZE2), fadE_2 (GMA8713_02459, A0A128F8A6)
  a long-chain 2,3-saturated fatty acyl-CoA + oxidized [electron-transfer flavoprotein] + H(+) = a long-chain (2E)-enoyl-CoA + reduced [electron-transfer flavoprotein] [RHEA:17721]
  a medium-chain 2,3-saturated fatty acyl-CoA + oxidized [electron-transfer flavoprotein] + H(+) = a medium-chain (2E)-enoyl-CoA + reduced [electron-transfer flavoprotein] [RHEA:14477]
Member: acetyl-CoA C-acyltransferase (EC 2.3.1.16). Genes: fadI (GMA8713_00089, A0A128ET69), fadA (GMA8713_04809, A0A128FJN2)
  an acyl-CoA + acetyl-CoA = a 3-oxoacyl-CoA + CoA [RHEA:21564]
Member: 3-hydroxyacyl-CoA dehydrogenase (EC 1.1.1.35). Genes: fadJ_1 (GMA8713_00090, A0A128ERR5), fadJ_2 (GMA8713_01197, A0A128F0K4)
  a (3S)-3-hydroxyacyl-CoA + NAD(+) = a 3-oxoacyl-CoA + NADH + H(+) [RHEA:22432]

Pathway: fatty acid beta-oxidation (lipid metabolism) in Grimontia marina.
